A KEGG organism pathway
Organism: Blochmannia endosymbiont of Colobopsis nipponica (Prokaryotes > Bacteria > Enterobacteria > Blochmanniella)
Derived from the reference map by orthology, which does not show that the pathway is active here.

[Reactions]
- L-Tyrosine <=> 3-(4-Hydroxyphenyl)pyruvate. L-Tyrosine + 2-Oxoglutarate <=> 3-(4-Hydroxyphenyl)pyruvate + L-Glutamate (R00734, EC 2.6.1.1, 2.6.1.9). Catalysed by aspartate aminotransferase: GN160_00135; histidinol-phosphate aminotransferase: hisC (GN160_03190).

The pathway described above: Tyrosine metabolism - Blochmannia endosymbiont of Colobopsis nipponica
KEGG pathway bec00350
Class: Metabolism > Amino acid metabolism
